Citrulline-nitric oxide cycle

Organism: Juglans regia
Source: Plant Reactome R-JRE-5633340; GO: nitric oxide biosynthetic process (GO:0006809)

Inferred computationally, by protein orthology, from the curated rice pathway; names of forms and residue numbers follow that pathway's proteins.

Part of: Amino acid metabolism

Steps (the source gives no order; links and order are inferred where one step's product is used by another):

Step 1. L-arginine+NADPH+H++oxygen->L-citrulline+nitric oxide+NADP++H2O
Equation: L-Arg + NADPH + H+ + O2 => L-Cit + NO + NADP+ + H2O
Location: plastid stroma
Catalyst: LOC109021608, nitric-oxide synthase activity (EC 1.14.13.39)
Where:
  L-Arg = L-argininium(1+)
  L-Cit = L-citrulline zwitterion
  NO = nitric oxide
Next: step 2

Step 2. Conversion of L-citrulline to L-argininosuccinate
Equation: L-Asp + L-Cit + ATP => N-(L-Arginino)succinate + PPi + adenosine 5'-monophosphate
Location: plastid stroma
Catalyst: Homologues of argininosuccinate synthase, argininosuccinate synthase activity (EC 6.3.4.5)
Where:
  L-Asp = L-aspartate(1-)
  N-(L-Arginino)succinate = (N(omega)-L-arginino)succinate(1-)
  Homologues of argininosuccinate synthase = any of LOC108994392, LOC108992980

Members (3): LOC108992980, LOC108994392, LOC109021608